AGORA2 Eggerthella lenta AB8n2: Vitamin B6 metabolism
Organism: Eggerthella lenta AB8n2
7 reactions and 14 genes.

reaction | equation | compartment | EC | gene rule | PMID
E4PD: Erythrose 4-phosphate dehydrogenase | D-Erythrose 4-phosphate + H2O + NAD+ <-> 4-Phospho-D-erythronate + 2 H+ + NADH | cytosol | 1.2.1.72 | Eggerthella_lenta_AB8n2.CDS.2818_CDS or Eggerthella_lenta_AB8n2.CDS.2818 | -
PLPS: Pyridoxine biosynthesis glutamine amidotransferase | Glyceraldehyde 3-phosphate + L-glutamine + D-ribulose 5-phosphate(2-) -> L-glutamate + 3 H2O + H+ + phosphate + Pyridoxal 5-phosphate | cytosol | 2.4.2.- | (Eggerthella_lenta_AB8n2.CDS.2050_CDS or Eggerthella_lenta_AB8n2.CDS.2050) or (Eggerthella_lenta_AB8n2.CDS.2049_CDS or Eggerthella_lenta_AB8n2.CDS.2049) | -
OHPBAT: O-Phospho-4-hydroxy-L-threonine:2-oxoglutarate aminotransferase | L-glutamate + 2-Oxo-3-hydroxy-4-phosphobutanoate <-> 2-Oxoglutarate + O-Phospho-4-hydroxy-L-threonine | cytosol | 2.6.1.52 | Eggerthella_lenta_AB8n2.CDS.168 or Eggerthella_lenta_AB8n2.CDS.168_CDS | -
4HTHRS: 4-Hydroxy-L-threonine synthase | H2O + O-Phospho-4-hydroxy-L-threonine -> 4-Hydroxy-L-threonine + phosphate | cytosol | 4.2.3.1 | Eggerthella_lenta_AB8n2.CDS.2721_CDS or Eggerthella_lenta_AB8n2.CDS.2721 | -
PYDAMK: Pyridoxamine Kinase | ATP + Pyridoxamine -> ADP + H+ + Pyridoxamine 5-phosphate | cytosol | 2.7.1.35 | (Eggerthella_lenta_AB8n2.CDS.1243_CDS or Eggerthella_lenta_AB8n2.CDS.1243) or (Eggerthella_lenta_AB8n2.CDS.296_CDS or Eggerthella_lenta_AB8n2.CDS.296) | -
PYDXK: Pyridoxal Kinase | ATP + Pyridoxal -> ADP + H+ + Pyridoxal 5-phosphate | cytosol | 2.7.1.35 | (Eggerthella_lenta_AB8n2.CDS.1243_CDS or Eggerthella_lenta_AB8n2.CDS.1243) or (Eggerthella_lenta_AB8n2.CDS.296 or Eggerthella_lenta_AB8n2.CDS.296_CDS) | -
PYDXNK: Pyridoxine Kinase | ATP + Pyridoxine -> ADP + H+ + Pyridoxine 5-phosphate | cytosol | 2.7.1.35 | (Eggerthella_lenta_AB8n2.CDS.1243_CDS or Eggerthella_lenta_AB8n2.CDS.1243) or (Eggerthella_lenta_AB8n2.CDS.296 or Eggerthella_lenta_AB8n2.CDS.296_CDS) | -

Genes: Eggerthella_lenta_AB8n2.CDS.2721_CDS, Eggerthella_lenta_AB8n2.CDS.2721, Eggerthella_lenta_AB8n2.CDS.2818_CDS, Eggerthella_lenta_AB8n2.CDS.2818, Eggerthella_lenta_AB8n2.CDS.168, Eggerthella_lenta_AB8n2.CDS.168_CDS, Eggerthella_lenta_AB8n2.CDS.2050_CDS, Eggerthella_lenta_AB8n2.CDS.2050, Eggerthella_lenta_AB8n2.CDS.2049_CDS, Eggerthella_lenta_AB8n2.CDS.2049, Eggerthella_lenta_AB8n2.CDS.1243_CDS, Eggerthella_lenta_AB8n2.CDS.1243, Eggerthella_lenta_AB8n2.CDS.296_CDS, Eggerthella_lenta_AB8n2.CDS.296